(S)-3-hydroxy-3-methylglutaryl-CoA degradation in Edaphochlamys debaryana

Class: Metabolic intermediate metabolism. Proteins placed by automatic annotation (unreviewed entries).

Sub-pathway: acetoacetate from (S)-3-hydroxy-3-methylglutaryl-CoA
Step 1 of 1: hydroxymethylglutaryl-CoA lyase (EC 4.1.3.4). Genes: HYH03_009645 (A0A835Y701)
  (3S)-3-hydroxy-3-methylglutaryl-CoA = acetoacetate + acetyl-CoA [RHEA:24404]
